L-threonine degradation via propanoate pathway in Companilactobacillus paralimentarius DSM 13238 = JCM 10415

Class: Amino-acid degradation. Proteins placed by automatic annotation (unreviewed entries).

Sub-pathway: propanoate from L-threonine
Step 1 of 4: threonine ammonia-lyase (EC 4.3.1.19). Genes: FD33_GL001735 (A0A0R1PI21)
  L-threonine = 2-oxobutanoate + NH4(+) [RHEA:22108]
